# Xanthomonas translucens pv. undulosa XtFa1

Carbohydrate-active enzymes of this genome, by CAZy family (locus or protein name [GenBank protein]).
Taxonomy ID: 487909
Lineage: cellular organisms; Bacteria; Pseudomonadati; Pseudomonadota; Gammaproteobacteria; Lysobacterales; Lysobacteraceae; Xanthomonas; Xanthomonas translucens group; Xanthomonas translucens
Glycoside Hydrolases (GH) in 79 proteins; GlycosylTransferases (GT) in 45 proteins; Polysaccharide Lyases (PL) in 1 proteins; Carbohydrate Esterases (CE) in 3 proteins; Carbohydrate-Binding Modules (CBM) in 15 proteins

GH2 (4): ISN37_01985 [QSQ56865.1]; ISN37_04110 [QSQ57201.1]; ISN37_12110 [QSQ55236.1]; ISN37_04100 [QSQ57199.1]
GH3 (6): ISN37_17800 [QSQ58505.1]; ISN37_00205 [QSQ56562.1]; ISN37_09920 [QSQ54858.1]; ISN37_04105 [QSQ57200.1]; ISN37_10520 [QSQ54959.1]; ISN37_12290 (NagZ) [QSQ55268.1]
GH5 (3): ISN37_18735 [QSQ56335.1]; ISN37_18740 [QSQ56336.1]; ISN37_18745 [QSQ56337.1]
GH5+CBM2 (1): ISN37_15800 [QSQ55858.1]
GH9 (1): ISN37_10915 [QSQ55024.1]
GH10 (2): ISN37_17760 [QSQ58503.1]; ISN37_17770 [QSQ56177.1]
GH13 (3): ISN37_00660 (TreS) [QSQ56645.1]; ISN37_02230 [QSQ56903.1]; ISN37_00940 (TreY) [QSQ56684.1]
GH15 (2): ISN37_17250 [QSQ56103.1]; ISN37_03395 [QSQ57090.1]
GH18 (1): ISN37_04120 [QSQ57202.1]
GH19 (1): ISN37_03930 [QSQ57169.1]
GH20 (1): ISN37_04115 [QSQ58284.1]
GH23 (3): ISN37_06085 [QSQ57542.1]; ISN37_02030 [QSQ56871.1]; ISN37_15815 [QSQ55861.1]
GH23+CBM50 (2): ISN37_11385 [QSQ55108.1]; ISN37_13815 [QSQ55519.1]
GH28 (2): ISN37_01160 [QSQ56720.1]; ISN37_10805 [QSQ55003.1]
GH29 (2): ISN37_12385 [QSQ55285.1]; ISN37_04125 [QSQ57203.1]
GH30 (2): ISN37_15875 [QSQ58467.1]; ISN37_12115 [QSQ55237.1]
GH31 (1): ISN37_09360 [QSQ58357.1]
GH33 (1): ISN37_03730 [QSQ57143.1]
GH35 (1): ISN37_04080 [QSQ57195.1]
GH37 (1): ISN37_15810 (TreA) [QSQ55860.1]
GH42 (1): ISN37_15870 [QSQ55867.1]
GH43 (2): ISN37_10980 [QSQ55036.1]; ISN37_17740 [QSQ56174.1]
GH43+CBM91 (2): ISN37_17805 [QSQ58506.1]; ISN37_18330 [QSQ56273.1]
GH51 (1): ISN37_12470 [QSQ58402.1]
GH67 (1): ISN37_17820 [QSQ56184.1]
GH73 (1): ISN37_07530 (FlgJ) [QSQ57804.1]
GH77 (1): ISN37_00945 (MalQ) [QSQ56685.1]
GH89 (1): ISN37_01990 [QSQ58240.1]
GH92 (2): ISN37_04085 [QSQ57196.1]; ISN37_00650 (fragment) [QSQ56643.1]
GH94 (1): ISN37_17595 [QSQ56156.1]
GH97 (1): ISN37_12495 [QSQ55304.1]
GH98+CBM35 (1): ISN37_01365 [QSQ56757.1]
GH103 (3): ISN37_18675 [QSQ58521.1]; ISN37_01165 (MltB) [QSQ56721.1]; ISN37_10420 [QSQ54942.1]
GH108 (1): ISN37_06340 [QSQ57585.1]
GH113 (1): ISN37_14715 [QSQ58448.1]
GH121 (1): ISN37_10985 [QSQ55037.1]
GH125 (1): ISN37_04090 [QSQ57197.1]
GH127 (1): ISN37_05025 [QSQ57364.1]
GH144 (1): ISN37_08510 [QSQ57968.1]
GH146 (2): ISN37_12500 [QSQ55305.1]; ISN37_10965 [QSQ55034.1]
GH186 (1): ISN37_17925 [QSQ56205.1]
GHnc (3): ISN37_12550 [QSQ55314.1]; ISN37_13610 (MltG) [QSQ55483.1]; ISN37_01170 [QSQ56722.1]
GHnc+GH13 (1): ISN37_00655 [QSQ56644.1]
GT2 (13): ISN37_15090 (fragment) [QSQ58546.1]; ISN37_15115 [QSQ58457.1]; ISN37_07820 [QSQ57858.1]; ISN37_14725 [QSQ58447.1]; ISN37_14735 [QSQ55670.1]; ISN37_17500 [QSQ56142.1]; ISN37_17295 [QSQ56111.1]; ISN37_15715 [QSQ55844.1]; ISN37_13320 [QSQ55434.1]; ISN37_00575 [QSQ56630.1]; ISN37_00980 (MdoH) [QSQ56688.1]; ISN37_04345 [QSQ57241.1]; ISN37_15650 [QSQ55832.1]
GT2+GT2 (2): ISN37_07420 [QSQ57782.1]; ISN37_15110 [QSQ55733.1]
GT2+GTnc (1): ISN37_13190 [QSQ55408.1]
GT4 (5): ISN37_07860 [QSQ57866.1]; ISN37_07855 [QSQ57865.1]; ISN37_02380 [QSQ56926.1]; ISN37_10155 [QSQ54898.1]; ISN37_13940 [QSQ55536.1]
GT5 (1): ISN37_00960 (GlgA) [QSQ56686.1]
GT9 (1): ISN37_13770 [QSQ55512.1]
GT19 (1): ISN37_05485 (LpxB) [QSQ57439.1]
GT20 (2): ISN37_17610 [QSQ56159.1]; ISN37_03390 (OtsA) [QSQ57089.1]
GT26 (1): ISN37_10130 [QSQ54894.1]
GT28 (1): ISN37_01750 (MurG) [QSQ56825.1]
GT30 (1): ISN37_02395 (WaaA) [QSQ56929.1]
GT41 (1): ISN37_14460 [QSQ55624.1]
GT51 (4): ISN37_13185 (MrcB) [QSQ55407.1]; ISN37_02685 [QSQ56981.1]; ISN37_13465 (PbpC) [QSQ55458.1]; ISN37_04340 (MtgA) [QSQ57240.1]
GT70 (1): ISN37_10140 (fragment) [QSQ58369.1]
GT84+GH189+GH94 (1): ISN37_13350 [QSQ55439.1]
GT94 (1): ISN37_10150 [QSQ54897.1]
GT119 (2): ISN37_01745 (FtsW) [QSQ56824.1]; ISN37_01150 (RodA) [QSQ56718.1]
GT121 (2): ISN37_00570 [QSQ56629.1]; ISN37_02385 [QSQ56927.1]
GT138 (1): ISN37_05215 [QSQ57395.1]
GTnc (2): ISN37_00565 [QSQ56628.1]; ISN37_14760 [QSQ55675.1]
PL4 (1): ISN37_02155 [QSQ56889.1]
CE9 (1): ISN37_02020 (NagA) [QSQ56869.1]
CE11 (1): ISN37_01780 [QSQ56831.1]
CE20 (1): ISN37_17815 [QSQ56183.1]
CBM13+CBM13 (1): ISN37_13070 [QSQ58427.1]
CBM48+GH13 (5): ISN37_00955 [QSQ58225.1]; ISN37_06945 (GlgX) [QSQ57698.1]; ISN37_00950 (TreZ) [QSQ58224.1]; ISN37_00930 (GlgX) [QSQ56683.1]; ISN37_00665 (GlgB) [QSQ56646.1]
CBM50 (3): ISN37_06850 [QSQ57682.1]; ISN37_00540 [QSQ56623.1]; ISN37_00340 [QSQ56586.1]